Lysine biosynthesis I

Organism: Asparagus officinalis
Source: Plant Reactome R-AOF-1119273; GO: obsolete L-lysine biosynthetic process via diaminopimelate and N-succinyl-2-amino-6-ketopimelate (GO:0033359)

Inferred computationally, by protein orthology, from the curated rice pathway; names of forms and residue numbers follow that pathway's proteins.

Parent pathway: Amino acid biosynthesis

Steps, following the curated links (steps without a link are placed after those that make their inputs):

Step 1. aspartate kinase
Reaction: L-Asp + ATP → L-aspartyl-4-phosphate + ADP
Compartment: cytosol
Catalyst: aspartate kinase, aspartate kinase activity (EC 2.7.2.4)
Where:
  L-Asp = L-aspartate(1-)
  L-aspartyl-4-phosphate = 4-phospho-L-aspartic acid
  aspartate kinase = any of Homologues of aspartokinase (LOC_OS03G63330.1), LOC109842972
  Homologues of aspartokinase (LOC_OS03G63330.1) = any of LOC109823820, LOC109824940
Followed by: step 2

Step 2. aspartate-semialdehyde dehydrogenase
Reaction: L-aspartyl-4-phosphate + NADPH + H+ → L-aspartate-semialdehyde + NADP+ + Pi
Compartment: cytosol
Catalyst: LOC109848212, aspartate-semialdehyde dehydrogenase (NADP+) activity (EC 1.2.1.11)
Where:
  L-aspartate-semialdehyde = L-aspartic 4-semialdehyde
Followed by: step 3
Leads on, in another pathway, to: homoserine dehydrogenase (in Homoserine biosynthesis)

Step 3. dihydrodipicolinate synthase
Reaction: L-aspartate-semialdehyde + PYR → L-2,3-dihydrodipicolinate + 2 H2O
Compartment: cytosol
Catalyst: Homologues of dihydrodipicolinate synthase (LOC_OS04G48540.1), 4-hydroxy-tetrahydrodipicolinate synthase activity (EC 4.3.3.7)
Where:
  PYR = pyruvate
  L-2,3-dihydrodipicolinate = (S)-2,3-dihydrodipicolinic acid
  Homologues of dihydrodipicolinate synthase (LOC_OS04G48540.1) = any of LOC109826098, LOC109837941
Followed by: step 4
Leads on, in another pathway, to: dihydrodipicolinate reductase plastidic (in Lysine biosynthesis VI)

Step 4. dihydrodipicolinate reductase
Reaction: L-2,3-dihydrodipicolinate + NAD(P)H + H+ → tetrahydrodipicolinate + NAD(P)+
Compartment: cytosol
Catalyst: dihydrodipicolinate reductase, 4-hydroxy-tetrahydrodipicolinate reductase activity (EC 1.17.1.8)
Where:
  NAD(P)H = any of NADH, NADPH
  tetrahydrodipicolinate = (S)-2,3,4,5-tetrahydrodipicolinate(2-)
  NAD(P)+ = any of NAD+, NADP+
  dihydrodipicolinate reductase = any of LOC109848212, LOC109836869, Homologues of glyceraldehyde-3-phosphate dehydrogenase (LOC_OS04G40950.1), LOC109845060, LOC109826326, Homologues of glyceraldehyde-3-phosphate dehydrogenase (LOC_OS08G03290.1)
  Homologues of glyceraldehyde-3-phosphate dehydrogenase (LOC_OS04G40950.1) = any of LOC109826965, LOC109823751, LOC109836660, LOC109830525
  Homologues of glyceraldehyde-3-phosphate dehydrogenase (LOC_OS08G03290.1) = any of LOC109826965, LOC109823751, LOC109830525, LOC109836660
Leads on, in another pathway, to: diaminopimelate aminotransferase plastidic (in Lysine biosynthesis VI)

Step 5. diaminopimelate decarboxylase
Reaction: meso-diaminopimelate → CO2 + L-Lys
Compartment: cytosol
Catalyst: LOC109833793, diaminopimelate decarboxylase activity (EC 4.1.1.20)
Where:
  meso-diaminopimelate = meso-2,6-diaminopimelic acid
  L-Lys = L-lysinium(1+)

Genes (14): LOC109823751, LOC109823820, LOC109824940, LOC109826098, LOC109826326, LOC109826965, LOC109830525, LOC109833793, LOC109836660, LOC109836869, LOC109837941, LOC109842972, LOC109845060, LOC109848212